MapMan bin: Protein biosynthesis > organelle machinery > plastidial ribosome > plastidial ribosome-associated proteins > hibernation-promoting factor (PSRP1)
Species: Selaginella moellendorffii
Database: MapMan bin assignment (PLAZA 5.0)
Identifier: 17.7.2.3.1
Parent bin: Protein biosynthesis > organelle machinery > plastidial ribosome > plastidial ribosome-associated proteins

Genes assigned to this bin (1):
- SMO145G0182
